XMP biosynthesis via de novo pathway in Georgenia subflava

Class: Purine metabolism. Proteins placed by automatic annotation (unreviewed entries).

Sub-pathway: XMP from IMP
Step 1 of 1: IMP dehydrogenase (EC 1.1.1.205). Genes: guaB (GB881_12430, A0A6N7ELW4)
  IMP + NAD(+) + H2O = XMP + NADH + H(+) [RHEA:11708]
